Clusters of the STRING functional association network
Organism: Henriciella pelagia
Each line gives the genes, then the name.

GCA_002088945_00096; GCA_002088945_00203; GCA_002088945_00206; GCA_002088945_00207; GCA_002088945_00208; GCA_002088945_00209; GCA_002088945_00210; GCA_002088945_00212; GCA_002088945_00213; GCA_002088945_00229; GCA_002088945_00257; GCA_002088945_01159; GCA_002088945_01637; GCA_002088945_01853; GCA_002088945_02223; GCA_002088945_02799 -> Mixed, incl. TAT protein transport complex, and RNA pseudouridylate synthase
GCA_002088945_00203; GCA_002088945_00208; GCA_002088945_00209; GCA_002088945_00210; GCA_002088945_00212; GCA_002088945_00213 -> TAT protein transport complex, and Nucleotide catabolic process
GCA_002088945_00096; GCA_002088945_00257; GCA_002088945_01637; GCA_002088945_02223; GCA_002088945_02799 -> rRNA pseudouridine synthesis, and Nucleoside monophosphate phosphorylation
GCA_002088945_00249; GCA_002088945_00250; GCA_002088945_00333; GCA_002088945_00373; GCA_002088945_00603; GCA_002088945_00604; GCA_002088945_00605; GCA_002088945_01871; GCA_002088945_02777; GCA_002088945_03221 -> Isoprene biosynthesis, and DNA catabolic process
GCA_002088945_00333; GCA_002088945_00373; GCA_002088945_01871; GCA_002088945_02777; GCA_002088945_03221 -> Isopentenyl diphosphate metabolic process
GCA_002088945_00272; GCA_002088945_00379; GCA_002088945_00380; GCA_002088945_00381; GCA_002088945_00382; GCA_002088945_00383; GCA_002088945_00417; GCA_002088945_00769; GCA_002088945_01183; GCA_002088945_01190; GCA_002088945_01273; GCA_002088945_01857; GCA_002088945_02052; GCA_002088945_02796; GCA_002088945_02797; GCA_002088945_02816 -> Potassium ion transport, and Structural constituent of chromatin
GCA_002088945_00380; GCA_002088945_00381; GCA_002088945_00769; GCA_002088945_01183; GCA_002088945_02052 -> Potassium ion transmembrane transporter activity, and Potassium transport
GCA_002088945_00272; GCA_002088945_00417; GCA_002088945_01190; GCA_002088945_01857; GCA_002088945_02797; GCA_002088945_02816 -> Structural constituent of chromatin, and Antiport
GCA_002088945_00115; GCA_002088945_00116; GCA_002088945_00204; GCA_002088945_00205; GCA_002088945_00385; GCA_002088945_00455; GCA_002088945_00456; GCA_002088945_00459; GCA_002088945_00460; GCA_002088945_00463; GCA_002088945_00464; GCA_002088945_00465; GCA_002088945_00467; GCA_002088945_01166; GCA_002088945_01167; GCA_002088945_01168; GCA_002088945_01169; GCA_002088945_01171; GCA_002088945_01172; GCA_002088945_01173; GCA_002088945_01174; GCA_002088945_01175; GCA_002088945_01176; GCA_002088945_01177; GCA_002088945_01178; GCA_002088945_01179; GCA_002088945_01180; GCA_002088945_01181; GCA_002088945_01182; GCA_002088945_01250; GCA_002088945_01251; GCA_002088945_01252; GCA_002088945_01253; GCA_002088945_01254; GCA_002088945_01434; GCA_002088945_01807; GCA_002088945_01808; GCA_002088945_01828; GCA_002088945_01830; GCA_002088945_01870; GCA_002088945_01995; GCA_002088945_02065; GCA_002088945_02175; GCA_002088945_02499; GCA_002088945_02500; GCA_002088945_02501; GCA_002088945_02640; GCA_002088945_02652; GCA_002088945_02750; GCA_002088945_03020; GCA_002088945_03021; GCA_002088945_03022; GCA_002088945_03023; GCA_002088945_03037; GCA_002088945_03109; GCA_002088945_03213 -> Mixed, incl. Aminoglycan metabolic process, and Cell division
GCA_002088945_00115; GCA_002088945_00116; GCA_002088945_00204; GCA_002088945_00205; GCA_002088945_00385; GCA_002088945_00455; GCA_002088945_00456; GCA_002088945_00459; GCA_002088945_00460; GCA_002088945_00463; GCA_002088945_00464; GCA_002088945_00465; GCA_002088945_00467; GCA_002088945_01166; GCA_002088945_01167; GCA_002088945_01168; GCA_002088945_01169; GCA_002088945_01171; GCA_002088945_01172; GCA_002088945_01173; GCA_002088945_01174; GCA_002088945_01175; GCA_002088945_01176; GCA_002088945_01177; GCA_002088945_01178; GCA_002088945_01179; GCA_002088945_01180; GCA_002088945_01181; GCA_002088945_01182; GCA_002088945_01250; GCA_002088945_01251; GCA_002088945_01252; GCA_002088945_01253; GCA_002088945_01254; GCA_002088945_01828; GCA_002088945_01870; GCA_002088945_01995; GCA_002088945_02065; GCA_002088945_02175; GCA_002088945_02499; GCA_002088945_02500; GCA_002088945_02501; GCA_002088945_02652; GCA_002088945_02750; GCA_002088945_03020; GCA_002088945_03021; GCA_002088945_03022; GCA_002088945_03023; GCA_002088945_03037; GCA_002088945_03109; GCA_002088945_03213 -> Mixed, incl. Aminoglycan metabolic process, and Cell division site
GCA_002088945_00115; GCA_002088945_00116; GCA_002088945_00204; GCA_002088945_00205; GCA_002088945_00385; GCA_002088945_00455; GCA_002088945_00456; GCA_002088945_00459; GCA_002088945_00460; GCA_002088945_00467; GCA_002088945_01166; GCA_002088945_01167; GCA_002088945_01168; GCA_002088945_01169; GCA_002088945_01171; GCA_002088945_01172; GCA_002088945_01173; GCA_002088945_01174; GCA_002088945_01175; GCA_002088945_01176; GCA_002088945_01177; GCA_002088945_01178; GCA_002088945_01179; GCA_002088945_01180; GCA_002088945_01181; GCA_002088945_01182; GCA_002088945_01250; GCA_002088945_01251; GCA_002088945_01252; GCA_002088945_01253; GCA_002088945_01254; GCA_002088945_01828; GCA_002088945_01870; GCA_002088945_01995; GCA_002088945_02065; GCA_002088945_02175; GCA_002088945_02499; GCA_002088945_02500; GCA_002088945_02501; GCA_002088945_02652; GCA_002088945_02750; GCA_002088945_03037; GCA_002088945_03109; GCA_002088945_03213 -> Aminoglycan metabolic process, and Cell division site
GCA_002088945_00204; GCA_002088945_00456; GCA_002088945_00467; GCA_002088945_01166; GCA_002088945_01167; GCA_002088945_01168; GCA_002088945_01169; GCA_002088945_01171; GCA_002088945_01172; GCA_002088945_01173; GCA_002088945_01174; GCA_002088945_01175; GCA_002088945_01176; GCA_002088945_01177; GCA_002088945_01178; GCA_002088945_01179; GCA_002088945_01180; GCA_002088945_01181; GCA_002088945_01182; GCA_002088945_01250; GCA_002088945_01251; GCA_002088945_01252; GCA_002088945_01253; GCA_002088945_01254; GCA_002088945_01828; GCA_002088945_01870; GCA_002088945_02750; GCA_002088945_03037; GCA_002088945_03109; GCA_002088945_03213 -> Peptidoglycan biosynthetic process, and Cell division site
GCA_002088945_01166; GCA_002088945_01167; GCA_002088945_01168; GCA_002088945_01169; GCA_002088945_01171; GCA_002088945_01172; GCA_002088945_01173; GCA_002088945_01174; GCA_002088945_01175; GCA_002088945_01176; GCA_002088945_01177; GCA_002088945_01178; GCA_002088945_01179; GCA_002088945_01180; GCA_002088945_01181; GCA_002088945_01182; GCA_002088945_01250; GCA_002088945_01251; GCA_002088945_01252; GCA_002088945_01253; GCA_002088945_01254; GCA_002088945_01870; GCA_002088945_02750; GCA_002088945_03109 -> Regulation of cell shape, and Cell division site
GCA_002088945_01166; GCA_002088945_01167; GCA_002088945_01168; GCA_002088945_01169; GCA_002088945_01171; GCA_002088945_01172; GCA_002088945_01173; GCA_002088945_01174; GCA_002088945_01175; GCA_002088945_01176; GCA_002088945_01177; GCA_002088945_01178; GCA_002088945_01179; GCA_002088945_01180; GCA_002088945_01181; GCA_002088945_01182; GCA_002088945_01870; GCA_002088945_03109 -> Cell division, and D-Alanine metabolism
GCA_002088945_01168; GCA_002088945_01169; GCA_002088945_01171; GCA_002088945_01172; GCA_002088945_01173; GCA_002088945_01174; GCA_002088945_01175; GCA_002088945_01176; GCA_002088945_01177; GCA_002088945_01178; GCA_002088945_01179 -> Cell shape, and Cell cycle protein
GCA_002088945_01173; GCA_002088945_01175; GCA_002088945_01176; GCA_002088945_01177; GCA_002088945_01178 -> Mur ligase family, glutamate ligase domain, and Glycosyl transferase family 4
GCA_002088945_01250; GCA_002088945_01251; GCA_002088945_01252; GCA_002088945_01253; GCA_002088945_01254 -> Mixed, incl. MreB/Mbl protein, and Cell cycle protein
GCA_002088945_00204; GCA_002088945_00456; GCA_002088945_00467; GCA_002088945_03037; GCA_002088945_03213 -> Transglycosylase, and SPOR domain
GCA_002088945_00205; GCA_002088945_00385; GCA_002088945_00455; GCA_002088945_00459; GCA_002088945_00460; GCA_002088945_01995; GCA_002088945_02175; GCA_002088945_02652 -> Mixed, incl. Peptidoglycan muralytic activity, and Transglycosylase SLT domain
GCA_002088945_01434; GCA_002088945_01807; GCA_002088945_01808; GCA_002088945_01830; GCA_002088945_02640 -> Mixed, incl. Subtilase family, and Chromosome partition
GCA_002088945_00110; GCA_002088945_00189; GCA_002088945_00341; GCA_002088945_00357; GCA_002088945_00358; GCA_002088945_00360; GCA_002088945_00361; GCA_002088945_00470; GCA_002088945_00482; GCA_002088945_00529; GCA_002088945_00786; GCA_002088945_00885; GCA_002088945_01009; GCA_002088945_01066; GCA_002088945_01184; GCA_002088945_01255; GCA_002088945_01269; GCA_002088945_01270; GCA_002088945_01272; GCA_002088945_01303; GCA_002088945_01335; GCA_002088945_01578; GCA_002088945_01621; GCA_002088945_01693; GCA_002088945_01694; GCA_002088945_01695; GCA_002088945_02049; GCA_002088945_02063; GCA_002088945_02064; GCA_002088945_02479; GCA_002088945_02480; GCA_002088945_02510; GCA_002088945_02512; GCA_002088945_02513; GCA_002088945_02514; GCA_002088945_02528; GCA_002088945_02529; GCA_002088945_02530; GCA_002088945_02531; GCA_002088945_02611; GCA_002088945_02613; GCA_002088945_02616; GCA_002088945_02754; GCA_002088945_02907; GCA_002088945_02978; GCA_002088945_03012; GCA_002088945_03033; GCA_002088945_03060; GCA_002088945_03170; GCA_002088945_03182; GCA_002088945_03184; GCA_002088945_03189; GCA_002088945_03203; GCA_002088945_03212; GCA_002088945_03265; GCA_002088945_03371; GCA_002088945_03372; GCA_002088945_03380 -> Mixed, incl. Citrate cycle (TCA cycle), and Valine, leucine and isoleucine biosynthesis
GCA_002088945_00110; GCA_002088945_00189; GCA_002088945_00341; GCA_002088945_00357; GCA_002088945_00358; GCA_002088945_00360; GCA_002088945_00361; GCA_002088945_00482; GCA_002088945_00786; GCA_002088945_00885; GCA_002088945_01009; GCA_002088945_01066; GCA_002088945_01184; GCA_002088945_01303; GCA_002088945_01335; GCA_002088945_01578; GCA_002088945_01693; GCA_002088945_01694; GCA_002088945_01695; GCA_002088945_02063; GCA_002088945_02064; GCA_002088945_02479; GCA_002088945_02480; GCA_002088945_02510; GCA_002088945_02512; GCA_002088945_02513; GCA_002088945_02514; GCA_002088945_02528; GCA_002088945_02529; GCA_002088945_02530; GCA_002088945_02531; GCA_002088945_02754; GCA_002088945_02907; GCA_002088945_02978; GCA_002088945_03012; GCA_002088945_03033; GCA_002088945_03060; GCA_002088945_03170; GCA_002088945_03182; GCA_002088945_03184; GCA_002088945_03189; GCA_002088945_03212 -> Mixed, incl. Citrate cycle (TCA cycle), and Oxidoreductase activity, acting on the CH-NH2 group of donors, NAD or NADP as acceptor
GCA_002088945_00110; GCA_002088945_00341; GCA_002088945_00357; GCA_002088945_00358; GCA_002088945_00360; GCA_002088945_00361; GCA_002088945_00786; GCA_002088945_01303; GCA_002088945_01578; GCA_002088945_01693; GCA_002088945_01694; GCA_002088945_01695; GCA_002088945_02479; GCA_002088945_02480; GCA_002088945_02510; GCA_002088945_02512; GCA_002088945_02513; GCA_002088945_02514; GCA_002088945_02528; GCA_002088945_02529; GCA_002088945_02530; GCA_002088945_02531; GCA_002088945_02907; GCA_002088945_02978; GCA_002088945_03012; GCA_002088945_03184 -> Citrate cycle (TCA cycle), and Malate dehydrogenase activity
GCA_002088945_00110; GCA_002088945_00341; GCA_002088945_00786; GCA_002088945_01303; GCA_002088945_01578; GCA_002088945_02479; GCA_002088945_02480; GCA_002088945_02510; GCA_002088945_02512; GCA_002088945_02513; GCA_002088945_02514; GCA_002088945_02528; GCA_002088945_02529; GCA_002088945_02530; GCA_002088945_02531; GCA_002088945_02907; GCA_002088945_03012 -> Tricarboxylic acid cycle
GCA_002088945_00341; GCA_002088945_00786; GCA_002088945_01303; GCA_002088945_01578; GCA_002088945_02479; GCA_002088945_02480; GCA_002088945_02510; GCA_002088945_02512; GCA_002088945_02513; GCA_002088945_02514; GCA_002088945_02907; GCA_002088945_03012 -> Tricarboxylic acid cycle
GCA_002088945_02480; GCA_002088945_02510; GCA_002088945_02512; GCA_002088945_02513; GCA_002088945_02514 -> CoA-ligase, and e3 binding domain
GCA_002088945_00110; GCA_002088945_02528; GCA_002088945_02529; GCA_002088945_02530; GCA_002088945_02531 -> Succinate dehydrogenase activity
GCA_002088945_00357; GCA_002088945_00358; GCA_002088945_00360; GCA_002088945_00361; GCA_002088945_02978; GCA_002088945_03184 -> acetyl-CoA biosynthetic process from pyruvate, and Dihydrolipoyl dehydrogenase activity
